L-lysine biosynthesis via DAP pathway in Dictyobacter kobayashii

Class: Amino-acid biosynthesis. Proteins placed by automatic annotation (unreviewed entries).

Sub-pathway: (S)-tetrahydrodipicolinate from L-aspartate
Step 1 of 4: aspartate kinase (EC 2.7.2.4). Genes: KDK_16250 (A0A402AFG5)
  L-aspartate + ATP = 4-phospho-L-aspartate + ADP [RHEA:23776]

Sub-pathway: L-lysine from DL-2,6-diaminopimelate
Step 1 of 1: diaminopimelate decarboxylase (EC 4.1.1.20). Genes: lysA (KDK_11380, A0A402AE05)
  meso-2,6-diaminopimelate + H(+) = L-lysine + CO2 [RHEA:15101]
